tRNA modification in Thermobifida fusca UPMC 901

Genome GCF_015034585.1 (Actinomycetota); 22 of 67 orthologous groups present.

- MiaA, tRNA A37 N6-isopentenylltransferase MiaA (COG0324; EC 2.5.1.75): IM867_RS08415 (WP_011291262.1, 319 aa)
- MiaB, tRNA A37 methylthiotransferase MiaB (COG0621; EC 2.8.4.3): IM867_RS08315 (WP_011291242.1, 483 aa), IM867_RS08395 (WP_016188355.1, 486 aa)
- TsaB, tRNA A37 threonylcarbamoyladenosine modification protein TsaB (COG1214): IM867_RS01220 (WP_016189229.1, 231 aa)
- TsaC, tRNA A37 threonylcarbamoyladenosine synthetase subunit TsaC/SUA5/YrdC (COG0009; EC 2.7.7.87): IM867_RS00250 (WP_011292840.1, 259 aa), IM867_RS14145 (WP_193587264.1, 335 aa)
- TsaD, tRNA A37 threonylcarbamoyltransferase TsaD (COG0533; EC 2.3.1.234): IM867_RS01210 (WP_193587397.1, 347 aa)
- TsaE, tRNA A37 threonylcarbamoyladenosine biosynthesis protein TsaE (COG0802): IM867_RS01225 (WP_011293028.1, 165 aa)
- TrmD, tRNA G37 N-methylase TrmD (COG0336; EC 2.1.1.228): IM867_RS07685 (WP_011291112.1, 262 aa)
- MnmA, tRNA U34 2-thiouridine synthase MnmA/TrmU, contains the PP-loop ATPase domain (COG0482; EC 2.8.1.13): IM867_RS07340 (WP_173668168.1, 363 aa)
- PcnB, tRNA nucleotidyltransferase/poly(A) polymerase (COG0617; EC 2.7.7.72): IM867_RS04040 (WP_169803315.1, 502 aa)
- Gcd14, tRNA A58 N-methylase Trm61 (COG2519; EC 2.1.1.220): IM867_RS13395 (WP_011292234.1, 298 aa)
- SpoU, tRNA G18 (ribose-2'-O)-methylase SpoU (COG0566; EC 2.1.1.34): IM867_RS00420 (WP_227480921.1, 220 aa), IM867_RS05340 (WP_011290660.1, 324 aa), IM867_RS12765 (WP_011292110.1, 184 aa), IM867_RS14665 (WP_011292486.1, 275 aa), IM867_RS15910 (WP_193587339.1, 268 aa)
- TadA, tRNA(Arg) A34 adenosine deaminase TadA (COG0590; EC 3.5.4.33): IM867_RS04245 (WP_016187966.1, 161 aa), IM867_RS12955 (WP_016188791.1, 163 aa)
- RluF, tRNA(Tyr)-35 pseudouridylate synthase RluF (COG1187): IM867_RS10430 (WP_011291653.1, 375 aa)
- TilS, tRNA(Ile)-lysidine synthase TilS/MesJ or tRNA-C32 2-thiocytidine synthase TtcA (COG0037; EC 6.3.4.19;EC 2.8.1.-): IM867_RS02825 (WP_011293320.1, 324 aa)
- Trm4, tRNA-C34 or C48 C5-methylase Trm4/Trm9 (COG0144; EC:2.1.1.229;EC 2.1.1.-): IM867_RS09755 (WP_011291523.1, 476 aa)
- TrmA, tRNA/tmRNA/rRNA uracil-C5-methylase, TrmA/RlmC/RlmD family (COG2265; EC 2.1.1.35;EC 2.1.1.189;EC 2.1.1.190): IM867_RS13970 (WP_193587257.1, 419 aa)
- Dcm, tRNA-C38 C5-methylase DNMT2/TRDMT1 (COG0270; EC 2.1.1.204): IM867_RS03775 (WP_193587490.1, 85 aa)
- CmoM, tRNA-U34 5-carboxymethoxyuridine methylase CmoM (COG2227; EC:2.1.1.-): IM867_RS00505 (WP_011292888.1, 246 aa), IM867_RS04450 (WP_193587534.1, 207 aa), IM867_RS09070 (WP_011291391.1, 263 aa), IM867_RS09855 (WP_011291542.1, 252 aa), IM867_RS10675 (WP_227480852.1, 85 aa), IM867_RS14350 (WP_011292423.1, 207 aa)
- TapT, tRNA-U47 aminocarboxypropyltransferase TapT (COG1187; EC:2.5.1.25): IM867_RS10430 (WP_011291653.1, 375 aa)
- TrmR, tRNA 5-hydroxyU34 O-methylase TrmR/YrrM (COG4122; EC 2.1.1.-): IM867_RS07200 (WP_011291016.1, 210 aa), IM867_RS09180 (WP_016188433.1, 219 aa)
- TruA, tRNA-U38,U39,U40 pseudouridine synthase TruA (COG0101; EC 5.4.99.12): IM867_RS01280 (WP_156482494.1, 296 aa)
- TruB, tRNA-U55 pseudouridine synthase TruB (COG0130; EC 5.4.99.25): IM867_RS08245 (WP_011291228.1, 293 aa)
Not found in this genome: DusA (COG0042), MiaE (COG4445), TcdA (COG1179), Bud32 (COG3642), Pcc1 (COG2892), Trm11 (COG1041), TrmB (COG0220), MnmC (COG4121), MnmE (COG0486), MnmG (COG0445), QueA (COG0809), QueC (COG0603), QueD (COG0720), QueE (COG0602), QueFC (COG0780), QueG (COG1600), CCA1 (COG1746), Cgi121 (COG1617), Pus10 (COG1258), SEN2 (COG1676), SelU (COG2603), Tan1 (COG1818), Tgt (COG0343), Thg1 (COG4021), TiaS (COG1571), TmcA (COG1444), TmcAL (COG1323), Trl1 (COG5324), Trm5 (COG2520), Trm7 (COG0293), TrmFO (COG1206), TrmJ (COG0565), CmoB (COG0500), TrmK (COG2384), TrmL (COG0219), TrmN6 (COG4123), TrmO (COG1720), TrmY (COG1901), Trm1 (COG1867), Trm10 (COG2419), Trm14 (COG0116), TruD (COG0585), Tyw1 (COG0731), Tyw3 (COG1590),  (COG2117)
